Fatty acid biosynthesis in Rhodospirillum centenum SW

Class: Lipid metabolism. Proteins placed by automatic annotation (unreviewed entries).

Member: enoyl-[acyl-carrier-protein] reductase (NADH) (EC 1.3.1.9). Genes: fabI (RC1_0577, B6IRC7), RC1_0650 (B6IRJ9)
  a 2,3-saturated acyl-[ACP] + NAD(+) = a (2E)-enoyl-[ACP] + NADH + H(+) [RHEA:10240]
Member: 3-oxoacyl-[acyl-carrier-protein] reductase (EC 1.1.1.100). Genes: fabG (RC1_1571, B6IN77)
  a (3R)-hydroxyacyl-[ACP] + NADP(+) = a 3-oxoacyl-[ACP] + NADPH + H(+) [RHEA:17397]
Member: beta-ketoacyl-[acyl-carrier-protein] synthase I (EC 2.3.1.41); beta-ketoacyl-[acyl-carrier-protein] synthase II (EC 2.3.1.179). Genes: fabF (RC1_1569, B6IN75)
  a fatty acyl-[ACP] + malonyl-[ACP] + H(+) = a 3-oxoacyl-[ACP] + holo-[ACP] + CO2 [RHEA:22836]
  (9Z)-hexadecenoyl-[ACP] + malonyl-[ACP] + H(+) = 3-oxo-(11Z)-octadecenoyl-[ACP] + holo-[ACP] + CO2 [RHEA:55040]
Other members. Genes: accB (RC1_0929, B6ISC1)
